MapMan bin: Coenzyme metabolism > prenylquinone biosynthesis > 4-hydroxybenzoate biosynthesis
Species: Physcomitrium patens
Database: MapMan bin assignment (PLAZA 5.0)
Identifier: 7.8.1
Parent bin: Coenzyme metabolism > prenylquinone biosynthesis
Child terms with annotated genes: Coenzyme metabolism > prenylquinone biosynthesis > 4-hydroxybenzoate biosynthesis > p-coumarate:CoA ligase (4CL) (4)

Coenzyme metabolism > prenylquinone biosynthesis > 4-hydroxybenzoate biosynthesis > p-coumarate:CoA ligase (4CL) (4):
- LOC112272825 (4-coumarate--CoA ligase)
- LOC112273830 (4-coumarate--CoA ligase)
- LOC112274681 (4-coumarate--CoA ligase)
- LOC112295246 (4-coumarate--CoA ligase)
